L-histidine degradation into L-glutamate in Anas platyrhynchos platyrhynchos

Class: Amino-acid degradation. Proteins placed by automatic annotation (unreviewed entries).

Sub-pathway: N-formimidoyl-L-glutamate from L-histidine
Step 1 of 3: histidine ammonia-lyase (EC 4.3.1.3). Genes: HAL (U3I7S8)
  L-histidine = trans-urocanate + NH4(+) [RHEA:21232]
Step 2 of 3: urocanate hydratase (EC 4.2.1.49). Genes: UROC1 (U3J0A6)
  4-imidazolone-5-propanoate = trans-urocanate + H2O [RHEA:13101]
Step 3 of 3: imidazolonepropionase (EC 3.5.2.7). Genes: AMDHD1 (U3I814)
  4-imidazolone-5-propanoate + H2O = N-formimidoyl-L-glutamate [RHEA:23660]

Not placed at a step:
Other members. Genes: FTCD (U3J8G8)
